Vesicle trafficking > Golgi-ER retrograde trafficking > vesicle tethering > COG tethering complex > component COG7
Oryza sativa Kitaake, MapMan bin assignment (PLAZA 5.0)

Identifier: 22.2.3.1.7
Parent bin: Vesicle trafficking > Golgi-ER retrograde trafficking > vesicle tethering > COG tethering complex

Genes assigned to this bin (1):
- OsKitaake06g247700
